Pathway: Starch and sucrose metabolism - Sporisorium graminicola
KEGG pathway sgra00500
Organism: Sporisorium graminicola (Eukaryotes > Fungi > Basidiomycetes > Ustilaginomycetes)
Derived from the reference map by orthology, which does not show that the pathway is active here.
Class: Metabolism > Carbohydrate metabolism

Glycogen biosynthesis, glucose-1P => glycogen/starch (module M00854, complete in this genome)
1) D-Glucose 1-phosphate => UDP-glucose. UTP + D-Glucose 1-phosphate <=> Diphosphate + UDP-glucose (R00289, EC 2.7.7.9). Catalysed by UTP--glucose-1-phosphate uridylyltransferase: EX895_002946.
2) UDP-glucose => Amylose. UDP-glucose + Amylose <=> UDP + Amylose (R00292, EC 2.4.1.11). Catalysed by glycogen synthase: EX895_006173; glycogenin: EX895_006157.
3) From the substrate of step 1: D-Glucose 1-phosphate => ADP-glucose. Reaction R00948. No gene is listed for this step.
4) ADP-glucose => Amylose. Reaction R02421. No gene is listed for this step.
5) Amylose <=> Starch (R02110, EC 2.4.1.18). Catalysed by 1,4-alpha-glucan branching enzyme: EX895_001206.

Glycogen degradation, glycogen => glucose-6P (module M00855, partly present)
1) Starch => D-Glucose 1-phosphate. Starch + Orthophosphate <=> Amylose + D-Glucose 1-phosphate (R02111, EC 2.4.1.1). Catalysed by glycogen debranching enzyme: EX895_001385.
2) D-Glucose 1-phosphate <=> D-Glucose 6-phosphate (R08639, EC 5.4.2.2). Catalysed by phosphoglucomutase: EX895_000715, EX895_003799.

Further reactions
D-Glucose => D-Glucose 6-phosphate. ATP + D-Glucose <=> ADP + D-Glucose 6-phosphate (R00299, EC 2.7.1.1). Catalysed by hexokinase: EX895_002471, EX895_005026.
alpha,alpha-Trehalose => D-Glucose. alpha,alpha-Trehalose + H2O <=> 2 D-Glucose (R00010, EC 3.2.1.28). Catalysed by alpha,alpha-trehalase: EX895_004252, EX895_005083.
D-Glucose 6-phosphate <=> D-Fructose 6-phosphate (R00771, EC 5.3.1.9). Catalysed by glucose-6-phosphate isomerase: EX895_001444.
UDP-glucose + D-Glucose 6-phosphate => alpha,alpha'-Trehalose 6-phosphate. UDP-glucose + alpha-D-Glucose 6-phosphate <=> UDP + alpha,alpha'-Trehalose 6-phosphate (R02737, EC 2.4.1.15). Catalysed by trehalose 6-phosphate synthase: EX895_000658; trehalose 6-phosphate synthase/phosphatase: EX895_005903.
alpha,alpha'-Trehalose 6-phosphate => alpha,alpha-Trehalose. alpha,alpha'-Trehalose 6-phosphate + H2O <=> alpha,alpha-Trehalose + Orthophosphate (R02778, EC 3.1.3.12). Catalysed by trehalose 6-phosphate synthase/phosphatase: EX895_005903.
Cellobiose => D-Glucose. Cellobiose + H2O <=> 2 D-Glucose (R00306, EC 3.2.1.21). Catalysed by beta-glucosidase: EX895_000675, EX895_003556, EX895_003623.
Cellulose => Cellodextrin. Cellulose + H2O <=> Cellulose + Cellodextrin (R11307, EC 3.2.1.4). Catalysed by endoglucanase: EX895_000883.
Cellodextrin => Cellobiose + D-Glucose. Cellodextrin + (n-2) H2O <=> (n-2) D-Glucose + Cellobiose (R02887, EC 3.2.1.21). Catalysed by beta-glucosidase: EX895_000675, EX895_003556, EX895_003623.
Cellodextrin <=> Cellobiose (R11308, EC 3.2.1.4). Catalysed by endoglucanase: EX895_000883.
Starch => D-Glucose. Starch + H2O <=> D-Glucose + Starch (R01790, EC 3.2.1.3). Catalysed by glucoamylase: EX895_001501.
Starch <=> Dextrin + Maltose (R02112, EC 3.2.1.1). Catalysed by alpha-amylase: EX895_003372.
Maltose => D-Glucose. Maltose + H2O <=> 2 D-Glucose (R00028, EC 3.2.1.20). Catalysed by alpha-glucosidase: EX895_005140, EX895_005401.
Dextrin => D-Glucose. Dextrin + H2O <=> D-Glucose + Dextrin (R01791, EC 3.2.1.10, 3.2.1.3). Catalysed by glucoamylase: EX895_001501; oligo-1,6-glucosidase: EX895_001132.
Maltodextrin => Maltose. Maltodextrin + H2O <=> Maltose (R11262, EC 3.2.1.1). Catalysed by alpha-amylase: EX895_003372.
Sucrose => D-Glucose + D-Fructose. Sucrose + H2O <=> D-Fructose + D-Glucose (R00801, EC 3.2.1.10, 3.2.1.20, 3.2.1.26). Catalysed by oligo-1,6-glucosidase: EX895_001132; alpha-glucosidase: EX895_005140, EX895_005401; beta-fructofuranosidase: EX895_002696, EX895_004035, EX895_006556.
D-Fructose => D-Fructose 6-phosphate. ATP + D-Fructose <=> ADP + D-Fructose 6-phosphate (R00760, EC 2.7.1.1). Catalysed by hexokinase: EX895_002471, EX895_005026.
Sucrose 6-phosphate => D-Fructose + D-Glucose 6-phosphate. Sucrose 6-phosphate + H2O <=> D-Fructose + D-Glucose 6-phosphate (R03921, EC 3.2.1.26). Catalysed by beta-fructofuranosidase: EX895_002696, EX895_004035, EX895_006556.
Isomaltose => D-Glucose. Isomaltose + H2O <=> alpha-D-Glucose + D-Glucose (R01718, EC 3.2.1.10). Catalysed by oligo-1,6-glucosidase: EX895_001132.
UDP-glucose => 1,3-beta-D-Glucan. UDP-glucose + 1,3-beta-D-Glucan <=> UDP + 1,3-beta-D-Glucan (R03118, EC 2.4.1.34). Catalysed by 1,3-beta-glucan synthase: EX895_004433.
1,3-beta-D-Glucan => D-Glucose. 1,3-beta-D-Glucan + H2O <=> D-Glucose + 1,3-beta-D-Glucan (R00308, EC 3.2.1.58). Catalysed by glucan 1,3-beta-glucosidase: EX895_000153, EX895_000466, EX895_002316, EX895_003114, EX895_003559, EX895_003580, EX895_003605, EX895_006034, EX895_006333.
beta-D-Glucoside => D-Glucose. beta-D-Glucoside + H2O <=> D-Glucose + ROH (R03527, EC 3.2.1.21). Catalysed by beta-glucosidase: EX895_000675, EX895_003556, EX895_003623.

Other genes on the map
EX895_004863: hypothetical protein [K22337]

Modules complete in this genome
Glycogen biosynthesis, glucose-1P => glycogen/starch (M00854)
